A KEGG organism pathway
Organism: Flavobacterium johnsoniae UW101 (Prokaryotes > Bacteria > Bacteroidota > Flavobacterium)
Projected from a reference pathway through KEGG orthologs, so not all of it need apply to this organism.

## Genes
* Fjoh_4601: Peptidase family M15D-like protein [K08641; EC 3.4.13.22]
* ddl (Fjoh_2618): D-alanine--D-alanine ligase [K01921; EC 6.3.2.4]
* Fjoh_1318: alanine racemase [K01798; EC 5.1.1.1, 6.3.2.10]
* Fjoh_1558: UDP-N-acetylmuramoylalanyl-D-glutamyl-2,6-diaminopimelate--D-alanyl-D-alanyl ligase [K01929; EC 6.3.2.10]
* Fjoh_1807: phospho-N-acetylmuramoyl-pentapeptide-transferase [K01000; EC 2.7.8.13]
* Fjoh_1810: Candidate undecaprenyldiphospho-muramoylpentapeptide beta-N-acetylglucosaminyltransferase; Glycosyltransferase family 28 [K02563; EC 2.4.1.227]

The pathway described above: Vancomycin resistance - Flavobacterium johnsoniae UW101
KEGG pathway fjo01502
Class: Human Diseases > Drug resistance: antimicrobial
